MapMan bin: Vesicle trafficking > endocytic trafficking > Retromer-mediated protein recycling > regulatory factor (SNX1)
Species: Aegilops tauschii
Database: MapMan bin assignment (PLAZA 5.0)
Identifier: 22.4.2.2
Parent bin: Vesicle trafficking > endocytic trafficking > Retromer-mediated protein recycling

Genes assigned to this bin (1):
- AET3Gv20836500
